One subsystem of EMBL GEMs Rhodococcus maanshanensis NBRC 100610, a genome-scale metabolic model of Rhodococcus maanshanensis NBRC 100610: 21 reactions and 35 genes.
The model file names no subsystems; reactions are grouped by the subsystem or pathway that their identifiers have in BiGG, VMH, KEGG or MetaCyc, so a group may be only a fragment of its pathway.

reaction | equation | compartment | EC | gene rule | PMID
Alcohol dehydrogenase (ethanol, NADP) | Ethanol + NADP+ <-> Acetaldehyde + H+ + NADPH | cytosol | 1.1.1.1, 1.1.1.184, 1.1.1.2 | WP_072750042.1 or WP_072750385.1 | -
Enolase | D-Glycerate 2-phosphate <-> H2O + Phosphoenolpyruvate | cytosol | 4.2.1.11 | WP_072749507.1 | -
Pyruvate kinase | ADP + H+ + Phosphoenolpyruvate -> ATP + Pyruvate | cytosol | 2.7.1.40 | WP_072752226.1 | -
L-lactate dehydrogenase | L-Lactate + NAD+ <-> H+ + NADH + Pyruvate | cytosol | 1.1.1.27 | WP_027500595.1 | -
Pyruvate dehydrogenase | CoA + NAD+ + Pyruvate -> Acetyl-CoA + CO2 + NADH | cytosol | 2.3.1.12 | (WP_072750404.1 and WP_072753835.1 and WP_083576899.1) or (WP_072751506.1 and WP_072751507.1 and WP_072754091.1 and WP_083576674.1) | -
Phosphoenolpyruvate synthase | ATP + H2O + Pyruvate -> AMP + 2 H+ + Phosphoenolpyruvate + Phosphate | cytosol | 2.7.9.2 | WP_072749866.1 | -
Fructose-bisphosphate aldolase | D-Fructose 1,6-bisphosphate <-> Dihydroxyacetone phosphate + Glyceraldehyde 3-phosphate | cytosol | 4.1.2.13 | WP_072752627.1 | -
Triose-phosphate isomerase | Dihydroxyacetone phosphate <-> Glyceraldehyde 3-phosphate | cytosol | 5.3.1.1 | WP_072752064.1 | -
Glyceraldehyde-3-phosphate dehydrogenase | Glyceraldehyde 3-phosphate + NAD+ + Phosphate <-> 3-Phospho-D-glyceroyl phosphate + H+ + NADH | cytosol | 1.2.1.59 | WP_027499698.1 or WP_072753398.1 | -
Phosphoglycerate kinase | 3-Phospho-D-glycerate + ATP <-> 3-Phospho-D-glyceroyl phosphate + ADP | cytosol | 2.7.2.3 | WP_072752066.1 | -
Fructose-bisphosphatase | D-Fructose 1,6-bisphosphate + H2O -> D-Fructose 6-phosphate + Phosphate | cytosol | 3.1.3.11 | WP_027501030.1 or WP_072754137.1 | -
Glucose-6-phosphate isomerase | D-Glucose 6-phosphate <-> D-Fructose 6-phosphate | cytosol | 5.3.1.9 | WP_072751732.1 | -
Glycine-cleavage complex | NAD+ + Dihydrolipolprotein -> H+ + NADH + Lipoylprotein | cytosol | 1.8.1.4 | WP_072754091.1 or (WP_072751724.1 and WP_072753653.1) | -
Hexokinase (D-glucose:ATP) | ATP + D-Glucose -> ADP + D-Glucose 6-phosphate + H+ | cytosol | 2.7.1.2 | WP_072750741.1 or WP_072751654.1 | -
PEPCK re | GTP + Oxaloacetate -> CO2 + GDP + Phosphoenolpyruvate | cytosol | 4.1.1.32 | WP_072750763.1 | -
Phosphoglycerate mutase | D-Glycerate 2-phosphate <-> 3-Phospho-D-glycerate | cytosol | 5.4.2.12 | WP_072750283.1 or WP_072750317.1 or WP_072753806.1 or WP_083576722.1 or WP_083576934.1 | -
1,4-alpha-glucan branching enzyme (glycogen -> bglycogen) | Glycogen -> Branching glycogen | cytosol | 2.4.1.18 | WP_072753424.1 | -
Glycogen debranching enzyme (bglycogen -> glycogen) | Branching glycogen -> Glycogen | cytosol | 2.4.1.18 | WP_072751594.1 | -
Glycogen phosphorylase | Glycogen + Phosphate -> D-Glucose 1-phosphate | cytosol | - | WP_072753424.1 or WP_072753426.1 | -
Glucose-1-phosphate adenylyltransferase | ATP + D-Glucose 1-phosphate + H+ -> ADPglucose + Diphosphate | cytosol | 2.7.7.27 | WP_037177585.1 | -
Glycogen synthase (ADPGlc) | ADPglucose -> ADP + Glycogen + H+ | cytosol | 2.4.1.21 | - | -

Genes: WP_072750042.1, WP_072750385.1, WP_072749507.1, WP_072752627.1, WP_027501030.1, WP_072754137.1, WP_027499698.1, WP_072753398.1, WP_072754091.1, WP_072751724.1, WP_072753653.1, WP_072753424.1, WP_072753426.1, WP_072751594.1, WP_037177585.1, WP_072750741.1, WP_072751654.1, WP_027500595.1, WP_072750404.1, WP_072753835.1, WP_083576899.1, WP_072751506.1, WP_072751507.1, WP_083576674.1, WP_072750763.1, WP_072751732.1, WP_072752066.1, WP_072750283.1, WP_072750317.1, WP_072753806.1, WP_083576722.1, WP_083576934.1, WP_072749866.1, WP_072752226.1, WP_072752064.1

Subsystem: Glycolysis / Gluconeogenesis